MapMan bin: Cell cycle > interphase > DNA replication > preinitiation > origin recognition complex > ORC1 component
Species: Cyanidioschyzon merolae
Database: MapMan bin assignment (Mercator4 X4, Ensembl Plants 39)
Identifier: 13.2.2.1.1.1
Parent bin: Cell cycle > interphase > DNA replication > preinitiation > origin recognition complex

Genes assigned to this bin (1):
- CYME_CMS112C (similar to origin recognition complex subunit 1)
